EMBL GEMs Streptomyces aidingensis CGMCC 4 5739: Inorganic Ion Transport and Metabolism
Organism: Streptomyces aidingensis CGMCC 4 5739
31 reactions and 26 genes.
The model file names no subsystems; reactions are grouped by the subsystem or pathway that their identifiers have in BiGG, VMH, KEGG or MetaCyc, so a group may be only a fragment of its pathway.

1. Calcium / sodium antiporter (1:1)
   Calcium [cytosol] + Sodium [periplasm] ⇌ Sodium [cytosol] + Calcium [periplasm]
   Genes: WP_093840915.1

2. Chloride transport out via proton antiport (2:1) (periplasm)
   H+ [cytosol] + 2 Chloride [periplasm] → 2 Chloride [cytosol] + H+ [periplasm]

3. Cuprous Oxidase (Cu+1), EC 1.16.3
   4 Cu+ + 4 H+ + O2 → 4 Cu2+ + 2 H2O  (periplasm)
   Genes: WP_093837332.1

4. Glycosyl transferase
   Enterochelin + UDPglucose → H+ + UDP + Enterobactin monoglycosylated  (cytosol)

5. Glycosyl transferase
   UDPglucose + Enterobactin monoglycosylated → H+ + UDP + Salmochelin-S4  (cytosol)

6. FMNH2-dependent monooxygenase (methanesulfonate), EC 1.14.14.5
   Reduced FMN + Methanesulfonate + O2 → Formaldehyde + FMN + H+ + H2O + Sulfite  (cytosol)
   Genes: WP_093840159.1

7. FMNH2-dependent monooxygenase (butanesulfonate), EC 1.14.14.5
   Butanesulfonate + Reduced FMN + O2 → Butanal + FMN + H+ + H2O + Sulfite  (cytosol)
   Genes: WP_093840159.1

8. Iron (II) transport via ABC system (periplasm)
   ATP [cytosol] + H2O [cytosol] + Fe2+ [periplasm] → ADP [cytosol] + Fe2+ [cytosol] + H+ [cytosol] + Phosphate [cytosol]
   Genes: WP_093841353.1 or WP_093841528.1

9. Enterochelin transport (secretion periplasm)
   Enterochelin [periplasm] + H+ [periplasm] → H+ [cytosol] + Enterochelin [extracellular space]
   Genes: WP_093837666.1

10. Ferroxidase, EC 1.16.3.1
   4 Fe2+ + 4 H+ + O2 → 4 Fe3+ + 2 H2O  (periplasm)
   Genes: WP_093837332.1

11. Magnesium (Mg+2) ABC transporter (ubtake, periplasm), EC 3.6.3.2
   ATP [cytosol] + H2O [cytosol] + Magnesium [periplasm] → ADP [cytosol] + H+ [cytosol] + Magnesium [cytosol] + Phosphate [cytosol]
   Genes: WP_093836753.1 or WP_093841355.1

12. Manganese (Mn+2) transport out via proton antiport (periplasm)
   Mn2+ [cytosol] + H+ [periplasm] → H+ [cytosol] + Mn2+ [periplasm]
   Genes: WP_093838164.1

13. Molybdate transport via ABC system (periplasm), EC 3.6.3.29
   ATP [cytosol] + H2O [cytosol] + Molybdate [periplasm] → ADP [cytosol] + H+ [cytosol] + Molybdate [cytosol] + Phosphate [cytosol]

14. Sodium proton antiporter (H:NA is 2) (periplasm)
   Sodium [cytosol] + 2 H+ [periplasm] → 2 H+ [cytosol] + Sodium [periplasm]
   Genes: WP_093836988.1

15. Sodium transport out via proton antiport (cytoplasm to periplasm)
   Sodium [cytosol] + H+ [periplasm] → H+ [cytosol] + Sodium [periplasm]
   Genes: WP_093837528.1 or WP_093837568.1 or WP_093838644.1

16. Ammonia reversible transport (periplasm)
   Ammonium [periplasm] ⇌ Ammonium [cytosol]
   Genes: none (spontaneous)

17. O2 transport via diffusion (periplasm)
   O2 [periplasm] ⇌ O2 [cytosol]
   Genes: none (spontaneous)

18. Phosphate reversible transport via symport (periplasm)
   H+ [periplasm] + Phosphate [periplasm] ⇌ H+ [cytosol] + Phosphate [cytosol]
   Genes: WP_093837772.1

19. Phosphate transport via ABC system (uptake, periplasm), EC 3.6.3.27
   ATP [cytosol] + H2O [cytosol] + Phosphate [periplasm] → ADP [cytosol] + H+ [cytosol] + 2 Phosphate [cytosol]
   Genes: (WP_093837666.1 and WP_093837671.1 and WP_093837775.1 and WP_093837869.1) or (WP_093837666.1 and WP_093837671.1 and WP_093837852.1 and WP_093837869.1) or (WP_093837671.1 and WP_093837775.1 and WP_093837776.1 and WP_093837869.1)

20. Salmochelin S4 transport secretion periplasm
   H+ [periplasm] + Salmochelin-S4 [periplasm] → H+ [cytosol] + Salmochelin-S4 [extracellular space]

21. Sulfate transport in via proton symport (periplasm to cytoplasm)
   H+ [periplasm] + Sulfate [periplasm] → H+ [cytosol] + Sulfate [cytosol]

22. Zinc (Zn+2) transport out via proton antiport (periplasm)
   Zinc [cytosol] + H+ [periplasm] → H+ [cytosol] + Zinc [periplasm]
   Genes: WP_093838164.1

23. Cadmium (Cd+2) transport out via proton antiport (periplasm)
   Cadmium [cytosol] + H+ [periplasm] → H+ [cytosol] + Cadmium [periplasm]
   Genes: WP_093838164.1

24. Cadmium (+2) transport in via permease (no H+)
   Cadmium [periplasm] → Cadmium [cytosol]

25. Cobalt (Co+2) ABC transporter (periplasm)
   ATP [cytosol] + Co2+ [cytosol] + H2O [cytosol] → ADP [cytosol] + H+ [cytosol] + Phosphate [cytosol] + Co2+ [periplasm]
   Genes: WP_093841701.1

26. Cobalt transport in via permease (no H+)
   Co2+ [periplasm] → Co2+ [cytosol]

27. Cobalt (Co+2) transport out via proton antiport (periplasm)
   Co2+ [cytosol] + H+ [periplasm] → H+ [cytosol] + Co2+ [periplasm]
   Genes: WP_093838164.1

28. Potassium transport in via proton symport (periplasm)
   H+ [periplasm] + Potassium [periplasm] → H+ [cytosol] + Potassium [cytosol]
   Genes: WP_093837916.1 or WP_093838301.1

29. Potassium transport out via proton antiport (periplasm)
   Potassium [cytosol] + H+ [periplasm] → H+ [cytosol] + Potassium [periplasm]
   Genes: WP_093838644.1 or WP_093841281.1

30. Nickle (Ni+2) transport out via proton antiport (periplasm)
   Nickel [cytosol] + H+ [periplasm] → H+ [cytosol] + Nickel [periplasm]
   Genes: WP_093838164.1

31. Nickel transport via ABC system (uptake, periplasm), EC 3.6.3.24
   ATP [cytosol] + H2O [cytosol] + Nickel [periplasm] → ADP [cytosol] + H+ [cytosol] + Nickel [cytosol] + Phosphate [cytosol]
   Genes: WP_093837484.1 and WP_093837485.1 and WP_093837824.1

Genes: WP_093840915.1, WP_093838164.1, WP_093841701.1, WP_093837332.1, WP_093840159.1, WP_093841353.1, WP_093841528.1, WP_093837666.1, WP_093837916.1, WP_093838301.1, WP_093838644.1, WP_093841281.1, WP_093836753.1, WP_093841355.1, WP_093836988.1, WP_093837528.1, WP_093837568.1, WP_093837484.1, WP_093837485.1, WP_093837824.1, WP_093837772.1, WP_093837671.1, WP_093837775.1, WP_093837869.1, WP_093837852.1, WP_093837776.1